Gluconeogenesis in Legionella waltersii

Class: Carbohydrate biosynthesis. Proteins placed by automatic annotation (unreviewed entries).

Member: pyruvate, water dikinase (EC 2.7.9.2). Genes: ppsA (Lwal_0272, A0A0W1ANA9)
  pyruvate + ATP + H2O = phosphoenolpyruvate + AMP + phosphate + 2 H(+) [RHEA:11364]
Member: glucose-6-phosphate isomerase (EC 5.3.1.9). Genes: pgi (Lwal_0229, A0A0W1AN53)
  alpha-D-glucose 6-phosphate = beta-D-fructose 6-phosphate [RHEA:11816]
Member: triose-phosphate isomerase (EC 5.3.1.1). Genes: tpiA (Lwal_1989, A0A0W1A4I5)
  D-glyceraldehyde 3-phosphate = dihydroxyacetone phosphate [RHEA:18585]
